# Glycerophospholipid metabolism - Aristaeella hokkaidonensis
KEGG pathway ahc00564
Organism: Aristaeella hokkaidonensis (Prokaryotes > Bacteria > Clostridia > Aristaeella)
Genes are placed on KEGG's reference pathway by orthology. The organism may not use every step.
Only part of this genome's gene assignments is listed here.
Class: Metabolism > Lipid metabolism

Reactions:
- Phosphatidate => CDP-diacylglycerol. CTP + Phosphatidate <=> Diphosphate + CDP-diacylglycerol (R01799, EC 2.7.7.41). Catalysed by phosphatidate cytidylyltransferase: JYE49_14335.
- 1,2-Diacyl-sn-glycerol => Phosphatidate. ATP + 1,2-Diacyl-sn-glycerol <=> ADP + Phosphatidate (R02240, EC 2.7.1.107). Catalysed by diacylglycerol kinase (ATP): JYE49_07445.
- sn-Glycerol 3-phosphate <=> Glycerone phosphate. sn-Glycerol 3-phosphate + NAD+ <=> Glycerone phosphate + NADH + H+ (R00842, EC 1.1.1.94). Catalysed by glycerol-3-phosphate dehydrogenase (NAD(P)+): JYE49_05105.
- 1-Acyl-sn-glycerol 3-phosphate => Phosphatidate. Phosphatidate + CoA <=> 1-Acyl-sn-glycerol 3-phosphate + Acyl-CoA (R02241, EC 2.3.1.51). Catalysed by 1-acyl-sn-glycerol-3-phosphate acyltransferase: JYE49_01655.
- sn-Glycerol 3-phosphate <=> Glycerone phosphate. sn-Glycerol 3-phosphate + NADP+ <=> Glycerone phosphate + NADPH + H+ (R00844, EC 1.1.1.94). Catalysed by glycerol-3-phosphate dehydrogenase (NAD(P)+): JYE49_05105.
- sn-Glycerol 3-phosphate <=> Glycerone phosphate. sn-Glycerol 3-phosphate + FAD <=> Glycerone phosphate + FADH2 (R00848, EC 1.1.5.3). Catalysed by glycerol-3-phosphate dehydrogenase: JYE49_04310.
- sn-Glycerol 3-phosphate => CDP-glycerol. CTP + sn-Glycerol 3-phosphate <=> Diphosphate + CDP-glycerol (R00856, EC 2.7.7.39). Catalysed by glycerol-3-phosphate cytidylyltransferase: JYE49_05840.
- sn-Glycerol 3-phosphate => 1-Acyl-sn-glycerol 3-phosphate. Acyl phosphate + sn-Glycerol 3-phosphate <=> 1-Acyl-sn-glycerol 3-phosphate + Orthophosphate (R12241, EC 2.3.1.275). Catalysed by acyl phosphate:glycerol-3-phosphate acyltransferase: plsY (JYE49_04625).
- CDP-diacylglycerol => Phosphatidylglycerophosphate. CDP-diacylglycerol + sn-Glycerol 3-phosphate <=> CMP + Phosphatidylglycerophosphate (R01801, EC 2.7.8.5). Catalysed by CDP-diacylglycerol---glycerol-3-phosphate 3-phosphatidyltransferase: pgsA (JYE49_12415).
- CDP-diacylglycerol + Phosphatidylglycerol => Cardiolipin. Phosphatidylglycerol + CDP-diacylglycerol <=> Cardiolipin + CMP (R02030, EC 2.7.8.41). Catalysed by cardiolipin synthase (CMP-forming): pgsA (JYE49_13005).

Other genes on the map:
- JYE49_04965: alpha\/beta hydrolase [K01048; EC 3.1.1.5]
